Target: Arid4b
Organism: Mus musculus (translated from human by orthology)
Evidence: text mining, prediction, high-throughput screens or automatic expansion of pathway diagrams; not curated as such by hand
Identifier: A2CG63
Protein name: AT-rich interactive domain-containing protein 4B

Text-mined or predicted regulation:
- Cdk2 (Cyclin-dependent kinase 2) acts on Arid4b [NetworKIN; PMID 17570479]
- Gsk3b (Glycogen synthase kinase-3 beta) acts on Arid4b [NetworKIN; PMID 17570479]
- Mapk1 (Mitogen-activated protein kinase 1) acts on Arid4b [NetworKIN; PMID 17570479]
- Mapk14 (Mitogen-activated protein kinase 14) acts on Arid4b [NetworKIN; PMID 17570479]
- Transcription factors without a cited paper, each regulates transcription of Arid4b: Cebpa, Ctcf, E2f4, Ets1, Foxa1, Gata2, Gata3, Spi1, Tal1, Tfap2c [PAZAR, DoRothEA confidence D]; Egr1 [ENCODE-proximal, HOCOMOCO, JASPAR, PAZAR, DoRothEA confidence C]
- Phosphorylation at Thr937 by Cdk2 [KEA; PMID 17570479]; Gsk3b [KEA; PMID 17570479]; Mapk1 [KEA; PMID 17570479]; Mapk14 [KEA; PMID 17570479]
- Phosphorylation at Ser944 by Cdk2 [KEA; PMID 17570479]; Gsk3b [KEA; PMID 17570479]; Mapk14 [KEA; PMID 17570479]